Organism: Coffea canephora

Inferred computationally, by protein orthology, from the curated rice pathway; names of forms and residue numbers follow that pathway's proteins.

Steps, following the curated links (steps without a link are placed after those that make their inputs):

1. Glycine hydroxymethyltransferase II
5,10-methylene-THF + Gly + H2O -> L-Ser + THF
Compartment: cytosol
Where:
  5,10-methylene-THF = (6R)-5,10-methylenetetrahydrofolic acid
  Gly = glycine zwitterion
  L-Ser = L-serine zwitterion
  THF = (6S)-5,6,7,8-tetrahydrofolate(2-)
Follows, from another pathway: dihydrofolate reductase

2. Formate--tetrahydrofolate ligase
THF + ATP + HCOOH -> ADP + Pi + 10-formyl-THF
Compartment: cytosol
Catalysed by: GSCOC_T00013211001, formate-tetrahydrofolate ligase activity (EC 6.3.4.3)
Where:
  HCOOH = formate
  10-formyl-THF = 10-formyltetrahydrofolate(2-)
Follows, from another pathway: Glycine hydroxymethyltransferase
Next: step 3

3. an N10-formyl-tetrahydrofolate+L-glutamate+ATP->an N10-formyl-tetrahydrofolate+ADP+phosphate
an N10-formyl-tetrahydrofolate + L-Glu + ATP -> an N10-formyl-tetrahydrofolate + ADP + Pi
Compartment: cytosol
Catalysed by: tetrahydrofolate synthase, tetrahydrofolylpolyglutamate synthase activity (EC 6.3.2.17)
Where:
  L-Glu = L-glutamate(1-)
  tetrahydrofolate synthase = any of GSCOC_T00029956001, GSCOC_T00020025001, GSCOC_T00035391001

4. folylpolyglutamate synthetase
ATP + a tetrahydrofolate polyglutamate + L-Glu -> ADP + Pi + a tetrahydrofolate polyglutamate
Compartment: cytosol
Catalysed by: tetrahydrofolate synthase, tetrahydrofolylpolyglutamate synthase activity (EC 6.3.2.17)
Follows, from another pathway: Glycine hydroxymethyltransferase; dihydrofolate reductase

5. a 5,10-methylene-tetrahydrofolate+L-glutamate+ATP->a 5,10-methylene-tetrahydrofolate+phosphate+ADP
5,10-methylenetetrahydrofolate(2-) + L-Glu + ATP -> 5,10-methylenetetrahydrofolate(2-) + Pi + ADP
Compartment: cytosol
Catalysed by: tetrahydrofolate synthase, tetrahydrofolylpolyglutamate synthase activity (EC 6.3.2.17)
Where:
  5,10-methylenetetrahydrofolate(2-) = (6R)-5,10-methylenetetrahydrofolate(2-)
Follows, from another pathway: Glycine hydroxymethyltransferase

Genes (4): GSCOC_T00013211001, GSCOC_T00020025001, GSCOC_T00029956001, GSCOC_T00035391001

Pathway: Folate polyglutamylation I
Plant Reactome R-CCN-1119617; GO: tetrahydrofolylpolyglutamate biosynthetic process (GO:0046901)

Part of: Cofactor biosyntheses